Organism: Spirodela polyrhiza
Source: MapMan bin assignment (MapMan store resource 545)

Genes assigned to this bin (1):
- spipo11g0060000

MapMan bin: RNA biosynthesis > organelle machinery > RNA polymerase activities > plastid-encoded RNA polymerase (PEP) complex > essential co-factor components > component PAP1/TAC3
Identifier: 15.6.1.2.2.1
Parent bin: RNA biosynthesis > organelle machinery > RNA polymerase activities > plastid-encoded RNA polymerase (PEP) complex > essential co-factor components
